MapMan bin: Cell wall organisation > cutin and suberin > cutin polyester biosynthesis > lysophospholipase (BDG)
Species: Cardamine hirsuta
Database: MapMan bin assignment (PLAZA 5.0)
Identifier: 21.9.5.1
Parent bin: Cell wall organisation > cutin and suberin > cutin polyester biosynthesis

Genes assigned to this bin (7):
- CARHR195450
- CARHR046240
- CARHR195390
- CARHR212660
- CARHR255900
- CARHR195460
- CARHR231540
